A KEGG organism pathway
Organism: Tumebacillus avium (Prokaryotes > Bacteria > Bacilli > Tumebacillus)
Genes are placed on KEGG's reference pathway by orthology. The organism may not use every step.

Reactions:
- UDP-alpha-D-galactose <=> UDP-glucose. UDP-glucose <=> UDP-alpha-D-galactose (R00291, EC 5.1.3.2). Catalysed by UDP-glucose 4-epimerase: CBW65_10615.
- alpha-D-Glucose <=> alpha-D-Glucose 6-phosphate. ATP + alpha-D-Glucose <=> ADP + alpha-D-Glucose 6-phosphate (R01786, EC 2.7.1.2). Catalysed by glucokinase: CBW65_01605.

This pathway is Galactose metabolism - Tumebacillus avium.
KEGG pathway tum00052
Class: Metabolism > Carbohydrate metabolism
